UMP biosynthesis via salvage pathway in Pediculus humanus corporis

Class: Pyrimidine metabolism. Proteins placed by automatic annotation (unreviewed entries).

Sub-pathway: UMP from uridine
Step 1 of 1: uridine/cytidine kinase (EC 2.7.1.48). Genes: 8240313 (E0VGZ7), 8231702 (E0VYX6)
  uridine + ATP = UMP + ADP + H(+) [RHEA:16825]
  cytidine + ATP = CMP + ADP + H(+) [RHEA:24674]
